Propanoate degradation in Micromonospora inaquosa

Class: Organic acid metabolism. Proteins placed by automatic annotation (unreviewed entries).

Member: aconitate hydratase (EC 4.2.1.3). Genes: acnA (DLJ59_20850, A0A3N9WIV2)
  citrate = D-threo-isocitrate [RHEA:10336]
Member: 3-isopropylmalate dehydratase (EC 4.2.1.33). Genes: leuC (DLJ59_00845, A0A3N9X8Y1)
  (2R,3S)-3-isopropylmalate = (2S)-2-isopropylmalate [RHEA:32287]
